Gut microbiome atlas model msp_1332: Starch and sucrose metabolism
Organism: unclassified Christensenellaceae-Catabacteriaceae (metagenomic species pangenome msp_1332)
8 reactions.
The model file names no subsystems; reactions are grouped by the subsystem or pathway that their identifiers have in BiGG, VMH, KEGG or MetaCyc, so a group may be only a fragment of its pathway.

reaction | equation | compartment | EC | gene rule | PMID
1,4-alpha-D-Glucan:orthophosphate alpha-D-glucosyltransferase | Phosphate + H+ + Starch ⇌ Glucose-1-phosphate + Amylose | cytosol | 2.4.1.1 | - | -
ATP:alpha-D-glucose-1-phosphate adenyltransferase | ATP + Glucose-1-phosphate ⇌ PPi + ADPglucose | cytosol | 2.7.7.27 | - | -
CTP:D-glucose-1-phosphate cytidylyltransferase | CTP + Glucose-1-phosphate ⇌ PPi + CDP-glucose | cytosol | 2.7.7.33 | - | -
1,4-alpha-D-Glucan maltohydrolase | Starch → 4 D-Glucose + Maltose | cytosol | 3.2.1.2 | - | -
Amylomaltase (maltotriose) | Maltose + Amylotriose ⇌ D-Glucose + Maltotetraose | cytosol | 2.4.1.25 | - | -
Amylomaltase (maltotetraose) | Maltose + Maltotetraose ⇌ D-Glucose + Maltopentaose | cytosol | 2.4.1.25 | - | -
Amylomaltase (maltopentaose) | Maltose + Maltopentaose ⇌ D-Glucose + Maltohexaose | cytosol | 2.4.1.25 | - | -
alpha-D-Glucoside glucohydrolase | H2O + Maltose → 2 D-Glucose | cytosol | 3.2.1.20 | - | -